EMBL GEMs Novosphingobium pentaromativorans US6 1: NAD Metabolism
Organism: Novosphingobium pentaromativorans US6 1
3 reactions and 3 genes.
The model file names no subsystems; reactions are grouped by the subsystem or pathway that their identifiers have in BiGG, VMH, KEGG or MetaCyc, so a group may be only a fragment of its pathway.

1. Nicotinate-mononucleotide adenylyltransferase, EC 6.3.5.1
   ATP + Deamino-NAD+ + L-Glutamine + H2O → AMP + L-Glutamate + H+ + NAD+ + Diphosphate  (cytosol)
   Genes: WP_007012925.1 or WP_052117844.1

2. Nicotinamide ribonucleotide phosphohydrolase, EC 3.1.3.5
   H2O + NMN → Phosphate + N Ribosylnicotinamide C11H15N2O5  (cytosol)
   Genes: WP_007014196.1

3. Purine nucleoside phosphorylase, EC 2.4.2.1
   Phosphate + N Ribosylnicotinamide C11H15N2O5 ⇌ H+ + Nicotinamide + Alpha-D-Ribose 1-phosphate  (cytosol)